Organism: Oryza alta
Source: MapMan bin assignment (PLAZA 5.0)

Genes assigned to this bin (3):
- GWHGAZTO007253
- GWHGAZTO012602
- GWHGAZTO059587

MapMan bin: Protein biosynthesis > ribosome biogenesis > large ribosomal subunit (LSU) > LSU processome > pre-60S ribosomal subunit nuclear assembly > assembly factor (NLE)
Identifier: 17.1.2.2.1.12
Parent bin: Protein biosynthesis > ribosome biogenesis > large ribosomal subunit (LSU) > LSU processome > pre-60S ribosomal subunit nuclear assembly
